Clavibacter michiganensis KOR_19249_2

Carbohydrate-active enzymes of this genome, by CAZy family (locus or protein name [GenBank protein]).
Taxonomy ID: 28447
Lineage: cellular organisms; Bacteria; Bacillati; Actinomycetota; Actinomycetes; Micrococcales; Microbacteriaceae; Clavibacter
Glycoside Hydrolases (GH) in 63 proteins; GlycosylTransferases (GT) in 48 proteins; Polysaccharide Lyases (PL) in 3 proteins; Carbohydrate Esterases (CE) in 3 proteins; Carbohydrate-Binding Modules (CBM) in 12 proteins

GH1
  RI698_00600 [XWP78770.1]
  RI698_04800 [XWP79577.1]
  RI698_11855 [XWP77962.1]
  RI698_00665 [XWP78783.1]
GH2
  RI698_11135 [XWP77827.1]
  RI698_01960 [XWP79033.1]
  RI698_00655 [XWP78781.1]
  RI698_01170 [XWP78879.1]
GH3
  RI698_05620 [XWP79731.1]
  RI698_00660 [XWP78782.1]
  RI698_00645 [XWP78779.1]
  RI698_00305 [XWP78717.1]
  RI698_00570 [XWP78764.1]
  RI698_05150 [XWP79641.1]
  RI698_01675 (fragment) [XWP80140.1]
  RI698_00575 [XWP78765.1]
GH4
  RI698_01925 [XWP79026.1]
GH5+CBM2
  RI698_12775 (fragment) [XWP78139.1]
GH5+CBM2+CBM63
  RI698_15610 [XWP80282.1]
GH10
  RI698_00610 [XWP78772.1]
  RI698_08890 [XWP77397.1]
GH13
  RI698_02875 [XWP79209.1]
  RI698_07455 [XWP80171.1]
  RI698_13210 (fragment) [XWP78220.1]
  RI698_14650 [XWP78490.1]
  RI698_12530 (TreS) [XWP78092.1]
  RI698_09100 (TreS) [XWP77437.1]
  RI698_07625 (TreY) [XWP80110.1]
GH15
  RI698_04485 [XWP79519.1]
  RI698_05790 [XWP79763.1]
GH26
  RI698_11875 (OpgC) [XWP77966.1]
  RI698_14080 [XWP78383.1]
  RI698_14085 [XWP78384.1]
GH28
  RI698_15015 [XWP78559.1]
GH31
  RI698_01995 [XWP79040.1]
  RI698_00695 (YicI) [XWP78789.1]
GH32
  RI698_03335 [XWP79296.1]
GH35
  RI698_14125 [XWP78391.1]
  RI698_00670 [XWP78784.1]
GH36
  RI698_01775 [XWP78996.1]
GH38
  RI698_06750 [XWP79944.1]
  RI698_01920 [XWP79025.1]
GH43
  RI698_11625 [XWP77922.1]
  RI698_00675 [XWP78785.1]
GH43+CBM91
  RI698_00715 [XWP78793.1]
GH51
  RI698_01740 [XWP78989.1]
  RI698_12735 [XWP78131.1]
GH78
  RI698_00685 [XWP78787.1]
GH95
  RI698_01590 [XWP78960.1]
GH114
  RI698_02580 [XWP79154.1]
GH127
  RI698_04275 [XWP79477.1]
GH184
  RI698_14175 [XWP78401.1]
  RI698_16095 [XWP80262.1]
  RI698_16460 [XWP80409.1]
GHnc
  RI698_14555 [XWP78474.1]
  RI698_01870 [XWP79015.1]
GT1
  RI698_01285 [XWP78901.1]
  RI698_02720 [XWP79182.1]
  RI698_01070 [XWP78861.1]
GT2
  RI698_08540 [XWP77330.1]
  RI698_05495 [XWP79708.1]
  RI698_12075 [XWP78004.1]
  RI698_05565 [XWP79721.1]
  RI698_05505 [XWP79710.1]
  RI698_07200 [XWP80030.1]
  RI698_11890 [XWP77969.1]
  RI698_05520 [XWP79713.1]
  RI698_10970 [XWP77794.1]
  RI698_06850 [XWP79964.1]
  RI698_05490 [XWP79707.1]
  RI698_05510 [XWP79711.1]
  RI698_12220 [XWP78032.1]
GT2+GT2
  RI698_04450 [XWP79512.1]
GT4
  RI698_08515 [XWP77325.1]
  RI698_09120 (GlgA) [XWP77441.1]
  RI698_14045 [XWP78376.1]
  RI698_05445 [XWP79698.1]
  RI698_03880 [XWP80150.1]
  RI698_02715 [XWP79181.1]
  RI698_08490 [XWP77321.1]
  RI698_04405 [XWP79503.1]
  RI698_01435 [XWP78929.1]
  RI698_15450 [XWP78641.1]
  RI698_09090 [XWP77435.1]
  RI698_03885 [XWP79403.1]
  RI698_05280 [XWP79666.1]
  RI698_04395 [XWP79501.1]
GT9
  RI698_13985 [XWP78367.1]
  RI698_14100 [XWP78387.1]
  RI698_14035 [XWP80203.1]
GT20
  RI698_05855 [XWP79776.1]
GT28
  RI698_09860 (MurG) [XWP77582.1]
GT35
  RI698_07460 (GlgP) [XWP80078.1]
GT39
  RI698_12545 [XWP78095.1]
GT51
  RI698_04995 [XWP79613.1]
  RI698_04970 [XWP79609.1]
GT94
  RI698_04455 [XWP79513.1]
GT119
  RI698_00105 [XWP80214.1]
  RI698_09865 (FtsW) [XWP77583.1]
GTnc
  RI698_06860 [XWP79966.1]
  RI698_08530 [XWP77328.1]
  RI698_02945 [XWP79221.1]
  RI698_14040 [XWP78375.1]
  RI698_04055 [XWP79436.1]
PL3
  RI698_00315 [XWP78719.1]
  RI698_00245 [XWP78707.1]
PLnc
  RI698_04385 [XWP79499.1]
CE7
  RI698_01305 [XWP78905.1]
CE14
  RI698_11820 (McA) [XWP77955.1]
  RI698_11475 [XWP77893.1]
CBM22+GH10
  RI698_08895 [XWP77398.1]
CBM48+GH13
  RI698_07470 [XWP80080.1]
  RI698_07620 (TreZ) [XWP80109.1]
  RI698_04130 (GlgX) [XWP79450.1]
  RI698_07450 (GlgB) [XWP80077.1]
  RI698_07630 (GlgX) [XWP80111.1]
CBM50+CBM50+CBM50+GH184
  RI698_09925 [XWP77595.1]
CBM63
  RI698_07890 [XWP77210.1]